RNA biosynthesis > transcriptional regulation > Homeobox  transcription factor superfamily > transcription factor (PINTOX)
Brassica rapa, MapMan bin assignment (PLAZA 5.0)

Identifier: 15.5.3.10
Parent bin: RNA biosynthesis > transcriptional regulation > Homeobox  transcription factor superfamily

Genes assigned to this bin (1):
- BraA10t44702Z
